Organism: Aspergillus sclerotiicarbonarius CBS 121057. Proteins placed by automatic annotation (unreviewed entries).

Sub-pathway: UDP-alpha-D-xylose from UDP-alpha-D-glucuronate
Step 1 of 1: UDP-glucuronate decarboxylase (EC 4.1.1.35). Genes: BO78DRAFT_398756 (A0A319E3H3)
  UDP-alpha-D-glucuronate + H(+) = UDP-alpha-D-xylose + CO2 [RHEA:23916]

Pathway: UDP-alpha-D-xylose biosynthesis (nucleotide-sugar biosynthesis) in Aspergillus sclerotiicarbonarius CBS 121057.
